Pyruvate metabolism in Enterobacteriaceae bacterium 9 2 54FAA
Subsystem of AGORA2 Enterobacteriaceae bacterium 9 2 54FAA, a genome-scale metabolic model of Enterobacteriaceae bacterium 9 2 54FAA, version 2.01. It holds 24 reactions and 35 genes.

1. aldehyde dehydrogenase (aminoacetaldehyde, nad[c]) (AACGLYDH), EC 1.2.1.3
   Aminoacetaldehyde + H2O + NAD+ <-> Glycine + 2 H+ + NADH  (cytosol)
   Genes: 469613.3.peg.3551

2. acetaldehyde dehydrogenase (acetylating) (ACALD), EC 1.2.1.10
   Acetaldehyde + CoA + NAD+ <-> Acetyl-CoA + H+ + NADH  (cytosol)
   Genes: 469613.3.peg.2416

3. Acetyl-CoA:carbon-dioxide ligase (ADP-forming) (ACCOACL), EC 6.4.1.2
   Acetyl-CoA + Carboxybiotin-carboxyl-carrier protein -> Holocarboxylase (biotin covalent bound to Lys residue of apoC) + Malonyl-CoA  (cytosol)
   Genes: 469613.3.peg.1013 and 469613.3.peg.1541

4. Pyruvate-flavodoxin oxidoreductase (EC 1.2.7.-) (POR4), EC 1.2.7.1
   Acetyl-CoA + CO2 + Reduced ferredoxin <-> CoA + Oxidized ferredoxin + H+ + Pyruvate  (cytosol)
   Genes: 469613.3.peg.2100

5. D-Lactate Dehydrogenase (LDH_D), EC 1.1.1.28
   D-lactate + NAD+ <-> H+ + NADH + Pyruvate  (cytosol)
   Genes: 469613.3.peg.1199 or 469613.3.peg.2106

6. pyruvate formate lyase (PFL), EC 2.3.1.54
   CoA + Pyruvate -> Acetyl-CoA + Formate  (cytosol)
   Genes: 469613.3.peg.211 or (469613.3.peg.2461 and 469613.3.peg.2462) or 469613.3.peg.3845 or (469613.3.peg.4210 and 469613.3.peg.4211) or (469613.3.peg.677 and 469613.3.peg.678)

7. phosphotransacetylase (PTAr), EC 2.3.1.8
   Acetyl-CoA + phosphate <-> Acetyl phosphate + CoA  (cytosol)
   Genes: 469613.3.peg.989

8. acetate kinase (ACKr), EC 2.7.2.1
   Acetate + ATP <-> Acetyl phosphate + ADP  (cytosol)
   Genes: 469613.3.peg.3846 or 469613.3.peg.988

9. acylphosphatase (2) (ACYP_2), EC 3.6.1.7
   Acetyl phosphate + H2O -> Acetate + H+ + phosphate  (cytosol)
   Genes: 469613.3.peg.743

10. pyruvate oxidase (POX), EC 1.2.2.2
   H2O + Pyruvate + Ubiquinone-8 -> Acetate + CO2 + Ubiquinol-8  (cytosol)
   Genes: 469613.3.peg.647

11. 2-Oxogluterate synthase (AKGS), EC 1.2.4.2, 1.8.1.4, 2.3.1.61
   CO2 + NADH + Succinyl-CoA -> 2-Oxoglutarate + CoA + NAD+  (cytosol)
   Genes: 469613.3.peg.398 and 469613.3.peg.399

12. alcohol dehydrogenase (glycerol) (ALCD19), EC 1.1.1.1
   D-Glyceraldehyde + H+ + NADH <-> Glycerol + NAD+  (cytosol)
   Genes: 469613.3.peg.1477 or 469613.3.peg.1523 or 469613.3.peg.2416 or 469613.3.peg.3570

13. Lactaldehyde Dehydrogenase (LCADi), EC 1.2.1.22
   H2O + (S)-lactaldehyde + NAD+ -> 2 H+ + L-lactate + NADH  (cytosol)
   Genes: 469613.3.peg.313

14. L-Lactate dehydrogenase, irreversible (L_LACD)
   2 Ferricytochrome c + L-lactate -> 2 Ferrocytochrome C + 2 H+ + Pyruvate  (cytosol)
   Genes: 469613.3.peg.301

15. L-Lactate dehydrogenase (ubiquinone) (L_LACD2), EC 1.1.2.3
   L-lactate + Ubiquinone-8 -> Pyruvate + Ubiquinol-8  (cytosol)
   Genes: 469613.3.peg.301

16. L-Lactate dehydrogenase (menaquinone) (L_LACD3), EC 1.1.2.3
   L-lactate + Menaquinone 8 -> Menaquinol 8 + Pyruvate  (cytosol)
   Genes: 469613.3.peg.301

17. Malic Enzyme (NADP) (ME2), EC 1.1.1.40
   L-malate + NADP+ -> CO2 + NADPH + Pyruvate  (cytosol)
   Genes: 469613.3.peg.1090

18. phosphoenolpyruvate carboxylase, reversible (PPCr), EC 4.1.1.31
   H+ + Oxaloacetate + phosphate <-> CO2 + H2O + Phosphoenolpyruvate  (cytosol)
   Genes: 469613.3.peg.4118

19. Dihydroxyacetone phosphotransferase (DHAPT), EC 2.7.1.121
   glycerone + Phosphoenolpyruvate -> Dihydroxyacetone phosphate + Pyruvate  (cytosol)
   Genes: 469613.3.peg.2842 and 469613.3.peg.2843 and 469613.3.peg.2844

20. Methylglyoxal Synthase (MGSA), EC 4.2.3.3
   Dihydroxyacetone phosphate -> methylglyoxal + phosphate  (cytosol)
   Genes: 469613.3.peg.738

21. Lactoylglutathione Lyase (LGTHL), EC 4.4.1.5
   Reduced glutathione + methylglyoxal -> (R)-S-lactoylglutathionate(1-)  (cytosol)
   Genes: 469613.3.peg.2238

22. Hydroxyacylglutathione Hydrolase (GLYOX), EC 3.1.2.6
   H2O + (R)-S-lactoylglutathionate(1-) -> Reduced glutathione + H+ + D-lactate  (cytosol)
   Genes: 469613.3.peg.3

23. D-Lactate dehydrogenase irreversible (D_LACD), EC 1.1.2.4, 1.1.2.5
   2 Ferricytochrome c + D-lactate -> 2 Ferrocytochrome C + 2 H+ + Pyruvate  (cytosol)
   Genes: 469613.3.peg.1199 or 469613.3.peg.2106

24. D-lactate dehydrogenase (LDH_D2), EC 1.1.2.4
   D-lactate + Ubiquinone-8 -> Pyruvate + Ubiquinol-8  (cytosol)
   Genes: 469613.3.peg.1199 or 469613.3.peg.2106

Genes: 469613.3.peg.3551, 469613.3.peg.2416, 469613.3.peg.1013, 469613.3.peg.1541, 469613.3.peg.3846, 469613.3.peg.988, 469613.3.peg.743, 469613.3.peg.398, 469613.3.peg.399, 469613.3.peg.1477, 469613.3.peg.1523, 469613.3.peg.3570, 469613.3.peg.2842, 469613.3.peg.2843, 469613.3.peg.2844, 469613.3.peg.1199, 469613.3.peg.2106, 469613.3.peg.3, 469613.3.peg.313, 469613.3.peg.2238, 469613.3.peg.301, 469613.3.peg.1090, 469613.3.peg.738, 469613.3.peg.211, 469613.3.peg.2461, 469613.3.peg.2462, 469613.3.peg.3845, 469613.3.peg.4210, 469613.3.peg.4211, 469613.3.peg.677, 469613.3.peg.678, 469613.3.peg.2100, 469613.3.peg.647, 469613.3.peg.4118, 469613.3.peg.989